# Mucin type O-glycan biosynthesis - Hemicordylus capensis (graceful crag lizard)
KEGG pathway hcg00512
Organism: Hemicordylus capensis (graceful crag lizard) (Eukaryotes > Animals > Reptiles > Squamata)
Projected from a reference pathway through KEGG orthologs, so not all of it need apply to this organism.
Class: Metabolism > Glycan biosynthesis and metabolism

O-glycans are a class of glycans that modify serine or threonine residues of proteins. Biosynthesis of O-glycans starts from the transfer of N-acetylgalactosamine (GalNAc) to serine or threonine. The first GalNAc may be extended with sugars including galactose, N-acetylglucosamine, fucose, or sialic acid, but not mannose, glucose, or xylose. Depending on the sugars added, there are four common O-glycan core structures, cores 1 through 4, and an additional four, cores 5 though 8. Mucins are highly O-glycosylated glycoproteins ubiquitous in mucous secretions on cell surfaces and in body fluids. Mucin O-glycans can be branched, and many sugars or groups of sugars are antigenic. Important modifications of mucin O-glycans include O-acetylation of sialic acid and O-sulfation of galactose and N-acetylglucosamine.

## O-glycan biosynthesis, mucin type core (module M00056, partly present)
1) [Protein]-L-serine + UDP-N-acetyl-D-galactosamine => Tn antigen. UDP-N-acetyl-D-galactosamine + [Protein]-L-serine <=> UDP + Tn antigen (R05907, EC 2.4.1.41). Catalysed by polypeptide N-acetylgalactosaminyltransferase: GALNT12 (128321947), GALNT7 (128326754), GALNTL6 (128327288), GALNT13 (128328983), GALNT5 (128329132), GALNT1 (128329211), GALNT15 (128330022), GALNT11 (128330111), GALNT18 (128330413), GALNT3 (128330985), GALNT16 (128335034), GALNT17 (128335975), GALNT9 (128338216), GALNT6 (128341601), GALNT10 (128342382), GALNT2 (128345797), GALNT14 (128349809).
2) Tn antigen => Thomsen-Friedenreich antigen. UDP-D-galactose + Tn antigen <=> UDP + Thomsen-Friedenreich antigen (R05908, EC 2.4.1.122). Catalysed by glycoprotein-N-acetylgalactosamine 3-beta-galactosyltransferase: C1GALT1 (128330124), 128346991; C1GALT1-specific chaperone 1: C1GALT1C1 (128335650).
3) Thomsen-Friedenreich antigen => (Gal)1 (GalNAc)1 (GlcNAc)1 (Ser/Thr)1. UDP-N-acetyl-D-glucosamine + Thomsen-Friedenreich antigen <=> UDP + G00025 (R05912, EC 2.4.1.102). Catalysed by beta-1,3-galactosyl-O-glycosyl-glycoprotein beta-1,6-N-acetylglucosaminyltransferase: GCNT1 (128341571); N-acetylglucosaminyltransferase 3, mucin type: GCNT3 (128335080); beta-1,6-N-acetylglucosaminyltransferase 4: GCNT4 (128348217).
4) From the product of step 1: Tn antigen => (GalNAc)1 (GlcNAc)1 (Ser/Thr)1. Reaction R05909. No gene is listed for this step.
5) (GalNAc)1 (GlcNAc)1 (Ser/Thr)1 => (GalNAc)1 (GlcNAc)2 (Ser/Thr)1. UDP-N-acetyl-D-glucosamine + G00028 <=> UDP + G00029 (R05915, EC 2.4.1.148). Catalysed by N-acetylglucosaminyltransferase 3, mucin type: GCNT3.
6) From the product of step 1: Tn antigen => (GalNAc)1 (GlcNAc)1 (Ser/Thr)1. UDP-N-acetyl-D-glucosamine + Tn antigen <=> UDP + G00031 (R05910, EC 2.4.1.102). Catalysed by beta-1,3-galactosyl-O-glycosyl-glycoprotein beta-1,6-N-acetylglucosaminyltransferase: GCNT1.

## Further reactions
  Tn antigen => Sialyl-Tn antigen. CMP-N-acetylneuraminate + Tn antigen <=> CMP + Sialyl-Tn antigen (R05911, EC 2.4.3.3). Catalysed by alpha-N-acetylgalactosaminide alpha-2,6-sialyltransferase (sialyltransferase 7A): ST6GALNAC1 (128342054).
  Thomsen-Friedenreich antigen => Sialyl T antigen. CMP-N-acetylneuraminate + Thomsen-Friedenreich antigen <=> CMP + Sialyl T antigen (R05913, EC 2.4.3.4). Catalysed by beta-galactoside alpha-2,3-sialyltransferase (sialyltransferase 4A): ST3GAL1 (128323048); beta-galactoside alpha-2,3-sialyltransferase (sialyltransferase 4B): ST3GAL2 (128334429).
  Sialyl T antigen => (Gal)1 (GalNAc)1 (Neu5Ac)2 (Ser/Thr)1. CMP-N-acetylneuraminate + Sialyl T antigen <=> CMP + G00027 (R05914, EC 2.4.3.3, 2.4.3.7). Catalysed by N-acetylgalactosaminide alpha-2,6-sialyltransferase (sialyltransferase 7C): ST6GALNAC3 (128324799); N-acetylgalactosaminide alpha-2,6-sialyltransferase (sialyltransferase 7D): ST6GALNAC4 (128339092); alpha-N-acetylgalactosaminide alpha-2,6-sialyltransferase (sialyltransferase 7A): ST6GALNAC1; alpha-N-acetylgalactosaminide alpha-2,6-sialyltransferase (sialyltransferase 7B): ST6GALNAC2 (128346422).
  Thomsen-Friedenreich antigen => (Gal)1 (GalNAc)1 (Neu5Ac)1 (Ser/Thr)1. CMP-N-acetylneuraminate + Thomsen-Friedenreich antigen <=> CMP + G10794 (R12704, EC 2.4.3.3). Catalysed by alpha-N-acetylgalactosaminide alpha-2,6-sialyltransferase (sialyltransferase 7A): ST6GALNAC1; alpha-N-acetylgalactosaminide alpha-2,6-sialyltransferase (sialyltransferase 7B): ST6GALNAC2.
  Thomsen-Friedenreich antigen => (Gal)1 (GalNAc)1 (GlcNAc)1 (Ser/Thr)1. UDP-N-acetyl-D-glucosamine + Thomsen-Friedenreich antigen <=> UDP + G13153 (R12705). Catalysed by beta-1,3-N-acetylglucosaminyltransferase 3: B3GNT3 (128341521), 128343789.
  (GalNAc)1 (GlcNAc)1 (Ser/Thr)1 => (Gal)1 (GalNAc)1 (GlcNAc)1 (Ser/Thr)1. UDP-D-galactose + G00031 <=> UDP + G00032 (R07628, EC 2.4.1.-). Catalysed by beta-1,4-galactosyltransferase 5: B4GALT5 (128322798).
